# Ubiquinone and other terpenoid-quinone biosynthesis - Flavobacterium panici
KEGG pathway fpb00130
Organism: Flavobacterium panici (Prokaryotes > Bacteria > Bacteroidota > Flavobacterium)
Projected from a reference pathway through KEGG orthologs, so not all of it need apply to this organism.
Class: Metabolism > Metabolism of cofactors and vitamins

Ubiquinone (UQ), also called coenzyme Q, and plastoquinone (PQ) are electron carriers in oxidative phosphorylation and photosynthesis, respectively. The quinoid nucleus of ubiquinone is derived from the shikimate pathway; 4-hydroxybenzoate is directly formed from chorismate in bacteria, while it can be formed from either chorismate or tyrosine in yeast. The following biosynthesis of terpenoid moiety involves reactions of prenylation, decarboxylation, and three hydroxylations alternating with three methylations. The order of these reactions are somewhat different between bacteria and yeast. Phylloquinone (vitamin K1), menaquinone (vitamin K2), and tocopherol (vitamin E) are fat-soluble vitamins. Phylloquinone is a compound present in all photosynthetic plants serving as a cofactor for photosystem I-mediated electron transport. Menaquinone is an obligatory component of the electron-transfer pathway in bacteria.

Menaquinone biosynthesis, chorismate (+ polyprenyl-PP) => menaquinol (module M00116, partly present)
1) Chorismate <=> Isochorismate (R01717, EC 5.4.4.2). Catalysed by isochorismate synthase: NLJ00_23150.
2) Isochorismate => 2-Succinyl-5-enolpyruvyl-6-hydroxy-3-cyclohexene-1-carboxylate. Isochorismate + 2-Oxoglutarate <=> 2-Succinyl-5-enolpyruvyl-6-hydroxy-3-cyclohexene-1-carboxylate + CO2 (R08165, EC 2.2.1.9). Catalysed by 2-succinyl-5-enolpyruvyl-6-hydroxy-3-cyclohexene-1-carboxylate synthase: menD (NLJ00_18885).
3) 2-Succinyl-5-enolpyruvyl-6-hydroxy-3-cyclohexene-1-carboxylate => (1R,6R)-6-Hydroxy-2-succinylcyclohexa-2,4-diene-1-carboxylate. Reaction R08166. No gene is listed for this step.
4) (1R,6R)-6-Hydroxy-2-succinylcyclohexa-2,4-diene-1-carboxylate => 2-Succinylbenzoate. Reaction R04031. No gene is listed for this step.
5) 2-Succinylbenzoate => 2-Succinylbenzoyl-CoA. ATP + 2-Succinylbenzoate + CoA <=> AMP + Diphosphate + 2-Succinylbenzoyl-CoA (R04030, EC 6.2.1.26). Catalysed by o-succinylbenzoate---CoA ligase: NLJ00_23465.
6) 2-Succinylbenzoyl-CoA <=> 1,4-Dihydroxy-2-naphthoyl-CoA. 2-Succinylbenzoyl-CoA <=> 1,4-Dihydroxy-2-naphthoyl-CoA + H2O (R07263, EC 4.1.3.36). Catalysed by naphthoate synthase: NLJ00_18870.
7) 1,4-Dihydroxy-2-naphthoyl-CoA => 1,4-Dihydroxy-2-naphthoate. 1,4-Dihydroxy-2-naphthoyl-CoA + H2O <=> 1,4-Dihydroxy-2-naphthoate + CoA (R07262, EC 3.1.2.28). Catalysed by 1,4-dihydroxy-2-naphthoyl-CoA hydrolase: NLJ00_23155.
8) 1,4-Dihydroxy-2-naphthoate + all-trans-Polyprenyl diphosphate => Demethylmenaquinol. all-trans-Polyprenyl diphosphate + 1,4-Dihydroxy-2-naphthoate <=> Demethylmenaquinol + Diphosphate + CO2 (R10757, EC 2.5.1.74). Catalysed by 1,4-dihydroxy-2-naphthoate polyprenyltransferase: menA (NLJ00_18865).
9) Demethylmenaquinol => Menaquinol. Demethylmenaquinol + S-Adenosyl-L-methionine <=> Menaquinol + S-Adenosyl-L-homocysteine (R09736, EC 2.1.1.163). Catalysed by demethylmenaquinone methyltransferase / 2-methoxy-6-polyprenyl-1,4-benzoquinol methylase: ubiE (NLJ00_07765).

Further reactions
- 2-Methoxy-6-all-trans-polyprenyl-1,4-benzoquinol => 5-Methoxy-2-methyl-3-(all-trans-polyprenyl)benzene-1,4-diol. S-Adenosyl-L-methionine + 2-Methoxy-6-all-trans-polyprenyl-1,4-benzoquinol <=> S-Adenosyl-L-homocysteine + 5-Methoxy-2-methyl-3-(all-trans-polyprenyl)benzene-1,4-diol (R09737, EC 2.1.1.201). Catalysed by demethylmenaquinone methyltransferase / 2-methoxy-6-polyprenyl-1,4-benzoquinol methylase: ubiE.
- Phylloquinone => Phylloquinol. Phylloquinone + NADH + H+ <=> Phylloquinol + NAD+ (R03816, EC 1.6.5.2). Catalysed by NAD(P)H dehydrogenase (quinone): NLJ00_10450, NLJ00_19530, NLJ00_21815.
- Menaquinone => Menaquinol. Menaquinone + H+ + NADH <=> Menaquinol + NAD+ (R02964, EC 1.6.5.2). Catalysed by NAD(P)H dehydrogenase (quinone): NLJ00_10450, NLJ00_19530, NLJ00_21815.
- 3-(4-Hydroxyphenyl)pyruvate => Homogentisate. 3-(4-Hydroxyphenyl)pyruvate + Oxygen <=> Homogentisate + CO2 (R02521, EC 1.13.11.27). Catalysed by 4-hydroxyphenylpyruvate dioxygenase: hppD (NLJ00_04025).
- 2-Polyprenyl-6-methoxy-1,4-benzoquinone + S-Adenosyl-L-methionine <=> 2-Polyprenyl-3-methyl-6-methoxy-1,4-benzoquinone + S-Adenosyl-L-homocysteine (R08774). Catalysed by demethylmenaquinone methyltransferase / 2-methoxy-6-polyprenyl-1,4-benzoquinol methylase: ubiE.
